One subsystem of Gemmobacter-aquarius (paromita98/RECONSTRUCTION-OF-GENOME-SCALE-METABOLIC-MODEL), a genome-scale metabolic model of Paragemmobacter aquarius: 4 reactions.

- NAD + Isolithocholate ⇌ H+ + NADH + 3-Oxo-5beta-cholanate in the cytosol. 3beta-hydroxycholanate 3-dehydrogenase (NAD+) forming isoLCA (EC 1.1.1.391), no gene assigned.
- NADP + Isolithocholate ⇌ H+ + NADPH + 3-Oxo-5beta-cholanate in the cytosol. 3beta-hydroxycholanate 3-dehydrogenase (NADP+) forming isoLCA (EC 1.1.1.393), no gene assigned.
- NAD + 3beta,12alpha-dihydroxy-5beta-cholan-24-oate ⇌ H+ + NADH + (5beta,12alpha)-12-hydroxy-3-oxocholan-24-oate in the cytosol. 3beta-hydroxycholanate 3-dehydrogenase (NAD+) forming isoDCA, no gene assigned.
- NADP + 3beta,12alpha-dihydroxy-5beta-cholan-24-oate ⇌ H+ + NADPH + (5beta,12alpha)-12-hydroxy-3-oxocholan-24-oate in the cytosol. 3beta-hydroxycholanate 3-dehydrogenase (NADP+) forming isoDCA (EC 1.1.1.393), no gene assigned.

Subsystem: brassinolide biosynthesis II